Protein lipoylation via endogenous pathway in Halogranum amylolyticum

Class: Protein modification. Proteins placed by automatic annotation (unreviewed entries).

Sub-pathway: protein N(6)-(lipoyl)lysine from octanoyl-[acyl-carrier-protein]
Step 2 of 2: lipoyl synthase (EC 2.8.1.8). Genes: lipA (SAMN04487948_103522, A0A1H8R641), lipA (SAMN04487948_110109, A0A1H8UCD9)
  [[Fe-S] cluster scaffold protein carrying a second [4Fe-4S](2+) cluster] + N(6)-octanoyl-L-lysyl-[protein] + 2 oxidized [2Fe-2S]-[ferredoxin] + 2 S-adenosyl-L-methionine + 4 H(+) = [[Fe-S] cluster scaffold protein] + N(6)-[(R)-dihydrolipoyl]-L-lysyl-[protein] + 4 Fe(3+) + 2 hydrogen sulfide + 2 5'-deoxyadenosine + 2 L-methionine + 2 reduced [2Fe-2S]-[ferredoxin] [RHEA:16585]
